Carbon fixation in photosynthetic organisms in Pandoraea commovens
Subsystem of 2508289.5 (emmamglass/ProbioticsAndWomensHealth), a genome-scale metabolic model of Pandoraea commovens. It holds 3 reactions and 8 genes.
The model file names no subsystems; reactions are grouped by the subsystem or pathway that their identifiers have in BiGG, VMH, KEGG or MetaCyc, so a group may be only a fragment of its pathway.
Identifiers like pand:DRB87_11440 are KEGG genes, often of other species, which seem to stand in for this genome's matching genes.

1. Transketolase, Putative (rxn31366_c), EC 2.2.1.1
   D-fructose-6-phosphate + Glyceraldehyde3-phosphate ⇌ D-Erythrose4-phosphate + D-Xylulose5-phosphate  (cytosol)
   Genes: pand:DRB87_11440 or bav:BAV1249 or bav:BAV1248 or pspu:NA29_01020 or apv:Apar_0129

2. Sedoheptulose 1,7-Bisphosphate D-Glyceraldehyde-3-Phosphate-Lyase (rxn31868_c), EC 4.1.2.-, 4.1.2.13
   Glycerone-phosphate + D-Erythrose4-phosphate ⇌ Sedoheptulose 1,7-bisphosphate  (cytosol)
   Genes: pspu:NA29_09825

3. 3-phospho-D-glycerate carboxy-lyase (dimerizing) (rxn38286_c), EC 4.1.1.39
   H2O + CO2 + D-Ribulose 1,5-bisphosphate ⇌ 2 H+ + 2 3-Phosphoglycerate  (cytosol)
   Genes: abs:AZOBR_p210197 or pand:DRB87_06415

Genes: pand:DRB87_11440, bav:BAV1249, bav:BAV1248, pspu:NA29_01020, apv:Apar_0129, pspu:NA29_09825, abs:AZOBR_p210197, pand:DRB87_06415